Alanine, aspartate and glutamate metabolism - Sandaracinobacteroides saxicola
KEGG pathway sand00250
Organism: Sandaracinobacteroides saxicola (Prokaryotes > Bacteria > Alphaproteobacteria > Sandaracinobacteroides)
Projected from a reference pathway through KEGG orthologs, so not all of it need apply to this organism.
Class: Metabolism > Amino acid metabolism

GABA (gamma-Aminobutyrate) shunt (module M00027, partly present)
1. L-Glutamate => 4-Aminobutanoate. Reaction R00261. No gene is listed for this step.
2. 4-Aminobutanoate <=> Succinate semialdehyde. 4-Aminobutanoate + Pyruvate <=> Succinate semialdehyde + L-Alanine (R10178, EC 2.6.1.96). Catalysed by 4-aminobutyrate---pyruvate transaminase: H3309_12335.
3. Succinate semialdehyde => Succinate. Succinate semialdehyde + NAD+ + H2O <=> Succinate + NADH + H+ (R00713, EC 1.2.1.16). Catalysed by succinate-semialdehyde dehydrogenase / glutarate-semialdehyde dehydrogenase: H3309_00185. Alternatively: Succinate semialdehyde + NADP+ + H2O <=> Succinate + NADPH + H+ (R00714, EC 1.2.1.16, 1.2.1.79). Catalysed by succinate-semialdehyde dehydrogenase / glutarate-semialdehyde dehydrogenase: H3309_00185.

Further reactions
* L-Glutamate <=> Ammonia + 2-Oxoglutarate. L-Glutamate + NAD+ + H2O <=> 2-Oxoglutarate + Ammonia + NADH + H+ (R00243, EC 1.4.1.2). Catalysed by glutamate dehydrogenase: H3309_04350.
* L-Glutamate <=> Ammonia + 2-Oxoglutarate. L-Glutamate + NADP+ + H2O <=> 2-Oxoglutarate + Ammonia + NADPH + H+ (R00248, EC 1.4.1.13). Catalysed by glutamate synthase (NADPH) large chain: gltB (H3309_12860); glutamate synthase (NADPH) small chain: H3309_12880.
* L-Glutamine + 2-Oxoglutarate => L-Glutamate. 2 L-Glutamate + NADP+ <=> L-Glutamine + 2-Oxoglutarate + NADPH + H+ (R00114, EC 1.4.1.13). Catalysed by glutamate synthase (NADPH) large chain: gltB; glutamate synthase (NADPH) small chain: H3309_12880.
* L-Glutamate => L-Glutamine. ATP + L-Glutamate + Ammonia <=> ADP + Orthophosphate + L-Glutamine (R00253, EC 6.3.1.2). Catalysed by glutamine synthetase: glnA (H3309_13115).
* L-Glutamine => Ammonia + L-Glutamate. L-Glutamine + H2O <=> L-Glutamate + Ammonia (R00256, EC 3.5.1.2, 6.3.5.5). Catalysed by carbamoyl-phosphate synthase large subunit: carB (H3309_08840); carbamoyl-phosphate synthase small subunit: carA (H3309_08870); phosphoribosylformylglycinamidine synthase subunit PurQ / glutaminase: purQ (H3309_04100).
* L-Glutamine => Carbamoyl phosphate. 2 ATP + L-Glutamine + HCO3- + H2O <=> 2 ADP + Orthophosphate + L-Glutamate + Carbamoyl phosphate (R00575, EC 6.3.5.5). Catalysed by carbamoyl-phosphate synthase large subunit: carB; carbamoyl-phosphate synthase small subunit: carA.
* L-Glutamine => D-Glucosamine 6-phosphate. L-Glutamine + D-Fructose 6-phosphate <=> L-Glutamate + D-Glucosamine 6-phosphate (R00768, EC 2.6.1.16). Catalysed by glutamine---fructose-6-phosphate transaminase (isomerizing): glmS (H3309_06540).
* L-Glutamine => 5-Phosphoribosylamine. 5-Phosphoribosylamine + Diphosphate + L-Glutamate <=> L-Glutamine + 5-Phospho-alpha-D-ribose 1-diphosphate + H2O (R01072, EC 2.4.2.14). Catalysed by amidophosphoribosyltransferase: H3309_07300.
* (S)-1-Pyrroline-5-carboxylate <=> L-Glutamate. (S)-1-Pyrroline-5-carboxylate + NAD+ + 2 H2O <=> L-Glutamate + NADH + H+ (R00707, EC 1.2.1.88). Catalysed by RHH-type transcriptional regulator, proline utilization regulon repressor / proline dehydrogenase / delta 1-pyrroline-5-carboxylate dehydrogenase: putA (H3309_05380).
* (S)-1-Pyrroline-5-carboxylate <=> L-Glutamate. (S)-1-Pyrroline-5-carboxylate + NADP+ + 2 H2O <=> L-Glutamate + NADPH + H+ (R00708, EC 1.2.1.88). Catalysed by RHH-type transcriptional regulator, proline utilization regulon repressor / proline dehydrogenase / delta 1-pyrroline-5-carboxylate dehydrogenase: putA.
* L-Aspartate <=> Oxaloacetate. L-Aspartate + 2-Oxoglutarate <=> Oxaloacetate + L-Glutamate (R00355, EC 2.6.1.1). Catalysed by aspartate aminotransferase: H3309_01115.
* L-Aspartate => Oxaloacetate. L-Aspartate + H2O + Oxygen <=> Oxaloacetate + Ammonia + Hydrogen peroxide (R00357, EC 1.4.3.16). Catalysed by L-aspartate oxidase: nadB (H3309_13510).
* L-Asparagine => L-Aspartate. L-Asparagine + H2O <=> L-Aspartate + Ammonia (R00485, EC 3.5.1.1). Catalysed by L-asparaginase / beta-aspartyl-peptidase: H3309_01055.
* L-Aspartate => N6-(1,2-Dicarboxyethyl)-AMP. GTP + IMP + L-Aspartate <=> GDP + Orthophosphate + N6-(1,2-Dicarboxyethyl)-AMP (R01135, EC 6.3.4.4). Catalysed by adenylosuccinate synthase: H3309_03795.
* N6-(1,2-Dicarboxyethyl)-AMP => Fumarate. N6-(1,2-Dicarboxyethyl)-AMP <=> Fumarate + AMP (R01083, EC 4.3.2.2). Catalysed by adenylosuccinate lyase: H3309_16165.
* L-Aspartate => N-Carbamoyl-L-aspartate. Carbamoyl phosphate + L-Aspartate <=> Orthophosphate + N-Carbamoyl-L-aspartate (R01397, EC 2.1.3.2). Catalysed by aspartate carbamoyltransferase catalytic subunit: H3309_10910.
* L-Aspartate => N-(L-Arginino)succinate. ATP + L-Citrulline + L-Aspartate <=> AMP + Diphosphate + N-(L-Arginino)succinate (R01954, EC 6.3.4.5). Catalysed by argininosuccinate synthase: H3309_15325.
* N-(L-Arginino)succinate => Fumarate. N-(L-Arginino)succinate <=> Fumarate + L-Arginine (R01086, EC 4.3.2.1). Catalysed by argininosuccinate lyase: argH (H3309_01915).
